Fatty acid beta-oxidation in Hoyosella altamirensis

Class: Lipid metabolism. Proteins placed by automatic annotation (unreviewed entries).

Member: 3-hydroxyacyl-CoA dehydrogenase (EC 1.1.1.35). Genes: FHU29_001091 (A0A839RJS7), FHU29_003878 (A0A839RSS7)
  a (3S)-3-hydroxyacyl-CoA + NAD(+) = a 3-oxoacyl-CoA + NADH + H(+) [RHEA:22432]
Other members. Genes: FHU29_000882 (A0A839RJN9)
